EMBL GEMs Streptococcus iniae YSFST01 82: Histidine metabolism
Organism: Streptococcus iniae YSFST01 82
6 reactions and 5 genes.
The model file names no subsystems; reactions are grouped by the subsystem or pathway that their identifiers have in BiGG, VMH, KEGG or MetaCyc, so a group may be only a fragment of its pathway.

reaction | equation | compartment | EC | gene rule | PMID
Histidase r | L-Histidine -> Ammonium + Urocanate | cytosol | 4.3.1.3 | hutH [WP_003101221_1] | -
Urocanase | H2O + Urocanate -> 4-Imidazolone-5-propanoate | cytosol | 4.2.1.49 | SI82_RS06495 [WP_003101241_1] | -
Imidazolonepropionase | H2O + 4-Imidazolone-5-propanoate -> H+ + N-Formimidoyl-L-glutamate | cytosol | 3.5.2.7 | hutI [WP_003101242_1] | -
Formimidoylglutamase | H+ + H2O + N-Formimidoyl-L-glutamate -> L-Glutamate + Formamide | cytosol | 3.5.3.8 | hutG [WP_003101216_1] | -
N-Formyl-L-glutamate amidohydrolase | H2O + N-Formyl-L-glutamate -> Formate + L-Glutamate + 2 H+ | cytosol | 3.5.1.68 | - | -
Phosphoribosylpyrophosphate synthetase | ATP + Alpha-D-Ribose 5-phosphate <-> AMP + H+ + 5-Phospho-alpha-D-ribose 1-diphosphate | cytosol | 2.7.6.1 | SI82_RS00255 [WP_003098567_1] | -

Genes: hutG, hutH, hutI, SI82_RS00255, SI82_RS06495